MapMan bin: Carbohydrate metabolism > starch metabolism > biosynthesis
Species: Triticum aestivum
Database: MapMan bin assignment (PLAZA 5.0)
Identifier: 3.2.2
Parent bin: Carbohydrate metabolism > starch metabolism
Child terms with annotated genes: Carbohydrate metabolism > starch metabolism > biosynthesis > plastidial phosphoglucose isomerase (3); Carbohydrate metabolism > starch metabolism > biosynthesis > ADP-glucose pyrophosphorylase (11); Carbohydrate metabolism > starch metabolism > biosynthesis > starch synthase activities (30); Carbohydrate metabolism > starch metabolism > biosynthesis > starch branching enzyme (18); Carbohydrate metabolism > starch metabolism > biosynthesis > ISA1-ISA2 isoamylase-type starch debranching complex (6)

Carbohydrate metabolism > starch metabolism > biosynthesis > plastidial phosphoglucose isomerase (3):
LOC123104030, LOC123121778, LOC123112261

Carbohydrate metabolism > starch metabolism > biosynthesis > ADP-glucose pyrophosphorylase (11):
LOC123148228, LOC123183253, LOC123164076, LOC543278, LOC100037637, LOC123154570, LOC123111653, LOC123123446, LOC123105627, LOC543168, LOC543299

Carbohydrate metabolism > starch metabolism > biosynthesis > starch synthase activities (30):
LOC100037521, LOC100037526, LOC100136992, LOC100136993, LOC100137008, LOC123043677, LOC123053932, LOC123054641, LOC123119061, LOC123128383, LOC123132126, LOC123136145, LOC123141968, LOC123143668, LOC123145499, LOC123148007, LOC123159571, LOC123163063, LOC123180520, LOC123182767, LOC123189823, LOC123190488, LOC123191353, LOC542831, LOC542837,
LOC542856, LOC542986, LOC543061, LOC543395, LOC543484

Carbohydrate metabolism > starch metabolism > biosynthesis > starch branching enzyme (18):
LOC780587, LOC123189301, TraesCS7D03G1261300, LOC123045387, TraesCS7A03G1335200, LOC123149769, LOC123162636, LOC123053226, LOC543419, LOC123169852, TraesCS7B03G1269000, sbe1, TraesCS7B03G1269100, LOC101290591, LOC123168481, Sbe1, LOC123045551, LOC123161565

Carbohydrate metabolism > starch metabolism > biosynthesis > ISA1-ISA2 isoamylase-type starch debranching complex (6):
LOC542884, LOC101290630, LOC123164512, LOC123054669, LOC123131609, LOC123151415
